Organism: Aureitalea marina. Proteins placed by automatic annotation (unreviewed entries).

Sub-pathway: heme O from protoheme
Step 1 of 1: heme o synthase (EC 2.5.1.141). Genes: ctaB (BST85_09755, A0A2S7KR85)
  heme b + (2E,6E)-farnesyl diphosphate + H2O = Fe(II)-heme o + diphosphate [RHEA:28070]

Pathway: heme O biosynthesis (porphyrin-containing compound metabolism) in Aureitalea marina.
